Pentose phosphate pathway in Anaerotignum faecicola

Class: Carbohydrate degradation. Proteins placed by automatic annotation (unreviewed entries).

Sub-pathway: D-glyceraldehyde 3-phosphate and beta-D-fructose 6-phosphate from D-ribose 5-phosphate and D-xylulose 5-phosphate (non-oxidative stage)
Step 2 of 3: transaldolase (EC 2.2.1.2). Genes: tal (KGMB03357_04350, A0A401LBC3)
  D-sedoheptulose 7-phosphate + D-glyceraldehyde 3-phosphate = D-erythrose 4-phosphate + beta-D-fructose 6-phosphate [RHEA:17053]
